Siroheme biosynthesis in Flavobacterium hiemivividum

Class: Porphyrin-containing compound metabolism. Proteins placed by automatic annotation (unreviewed entries).

Sub-pathway: sirohydrochlorin from precorrin-2
Step 1 of 1: precorrin-2 dehydrogenase (EC 1.3.1.76). Genes: E0F98_12155 (A0A4R5CQX8)
  precorrin-2 + NAD(+) = sirohydrochlorin + NADH + 2 H(+) [RHEA:15613]
